Pathway: Pentose and glucuronate interconversions - Rathayibacter oskolensis
KEGG pathway roe00040
Organism: Rathayibacter oskolensis (Prokaryotes > Bacteria > Actinomycetota > Rathayibacter)
Derived from the reference map by orthology, which does not show that the pathway is active here.
Class: Metabolism > Carbohydrate metabolism

Reactions
* UDP-glucose <=> UDP-glucuronate. UDP-glucose + H2O + 2 NAD+ <=> UDP-glucuronate + 2 NADH + 2 H+ (R00286, EC 1.1.1.22). Catalysed by UDPglucose 6-dehydrogenase: Q0F99_13695.
* D-Xylulose <=> D-Xylulose 5-phosphate. ATP + D-Xylulose <=> ADP + D-Xylulose 5-phosphate (R01639, EC 2.7.1.17). Catalysed by xylulokinase: xylB (Q0F99_13440).
* D-Glucose 1-phosphate => UDP-glucose. UTP + D-Glucose 1-phosphate <=> Diphosphate + UDP-glucose (R00289, EC 2.7.7.9). Catalysed by UTP--glucose-1-phosphate uridylyltransferase: galU (Q0F99_01715).
* L-Xylulose <=> L-Lyxose (R01906, EC 5.3.1.-). Catalysed by L-rhamnose isomerase / sugar isomerase: rhaI (Q0F99_10655).
* D-Xylose <=> D-Xylulose (R01432, EC 5.3.1.5). Catalysed by xylose isomerase: xylA (Q0F99_13445).
* Xylitol => D-Xylose. Xylitol + Oxygen <=> D-Xylose + Hydrogen peroxide (R07152, EC 1.1.3.41). Catalysed by alditol oxidase: Q0F99_09875.
* 5-Dehydro-4-deoxy-D-glucuronate <=> (4S)-4,6-Dihydroxy-2,5-dioxohexanoate (R04383, EC 5.3.1.17). Catalysed by 4-deoxy-L-threo-5-hexosulose-uronate ketol-isomerase: kduI (Q0F99_04970).
* 2-Dehydro-3-deoxy-D-gluconate <=> (4S)-4,6-Dihydroxy-2,5-dioxohexanoate. 2-Dehydro-3-deoxy-D-gluconate + NAD+ <=> (4S)-4,6-Dihydroxy-2,5-dioxohexanoate + NADH + H+ (R01542, EC 1.1.1.127). Catalysed by 2-dehydro-3-deoxy-D-gluconate 5-dehydrogenase: Q0F99_04360.
* L-Arabinose <=> L-Ribulose (R01761, EC 5.3.1.4). Catalysed by L-arabinose isomerase: araA (Q0F99_10565).
* L-Ribulose 5-phosphate <=> D-Xylulose 5-phosphate (R05850, EC 5.1.3.4). Catalysed by L-ribulose-5-phosphate 4-epimerase: Q0F99_10570.
